IMP biosynthesis via de novo pathway in Escherichia coli

Class: Purine metabolism. Proteins placed by automatic annotation (unreviewed entries).

Sub-pathway: N(2)-formyl-N(1)-(5-phospho-D-ribosyl)glycinamide from N(1)-(5-phospho-D-ribosyl)glycinamide (10-formyl THF route)
Step 1 of 1: phosphoribosylglycinamide formyltransferase 1 (EC 2.1.2.2). Genes: purN (Q68QS7), purN (BTB68_002208, Q9ETC3), purN (ABE91_014375, Q9ETH1), purN (A2J79_001759, Q9ETH9)
  N(1)-(5-phospho-beta-D-ribosyl)glycinamide + (6R)-10-formyltetrahydrofolate = N(2)-formyl-N(1)-(5-phospho-beta-D-ribosyl)glycinamide + (6S)-5,6,7,8-tetrahydrofolate + H(+) [RHEA:15053]

Sub-pathway: 5-amino-1-(5-phospho-D-ribosyl)imidazole from N(2)-formyl-N(1)-(5-phospho-D-ribosyl)glycinamide
Step 2 of 2: phosphoribosylformylglycinamidine cyclo-ligase (EC 6.3.3.1). Genes: purM (TUM18780_12040, Q9ETZ6), purM (Q9ETZ8)
  2-formamido-N(1)-(5-O-phospho-beta-D-ribosyl)acetamidine + ATP = 5-amino-1-(5-phospho-beta-D-ribosyl)imidazole + ADP + phosphate + H(+) [RHEA:23032]
